Pyridoxal 5'-phosphate biosynthesis in Alkalicoccus daliensis

Class: Cofactor biosynthesis. Proteins placed by automatic annotation (unreviewed entries).

Member: pyridoxal 5'-phosphate synthase (glutamine hydrolyzing) (EC 4.3.3.6). Genes: pdxS (SAMN04488053_12117, A0A1H0KYR4)
  aldehydo-D-ribose 5-phosphate + D-glyceraldehyde 3-phosphate + L-glutamine = pyridoxal 5'-phosphate + L-glutamate + phosphate + 3 H2O + H(+) [RHEA:31507]
Member: pyridoxal 5'-phosphate synthase (glutamine hydrolyzing) (EC 4.3.3.6); glutaminase (EC 3.5.1.2). Genes: pdxT (SAMN04488053_12116, A0A1H0KYN4)
  aldehydo-D-ribose 5-phosphate + D-glyceraldehyde 3-phosphate + L-glutamine = pyridoxal 5'-phosphate + L-glutamate + phosphate + 3 H2O + H(+) [RHEA:31507]
  L-glutamine + H2O = L-glutamate + NH4(+) [RHEA:15889]
